Glycolysis / Gluconeogenesis in Tolypothrix bouteillei VB521301
Subsystem of EMBL GEMs Tolypothrix bouteillei VB521301, a genome-scale metabolic model of Tolypothrix bouteillei VB521301. It holds 24 reactions and 40 genes.
The model file names no subsystems; reactions are grouped by the subsystem or pathway that their identifiers have in BiGG, VMH, KEGG or MetaCyc, so a group may be only a fragment of its pathway.

reaction | equation | compartment | EC | gene rule | PMID
Alcohol dehydrogenase (ethanol, NADP) | Ethanol + Nicotinamide adenine dinucleotide phosphate <-> Acetaldehyde + H+ + Nicotinamide adenine dinucleotide phosphate - reduced | cytosol | 1.1.1.1, 1.1.1.184, 1.1.1.2 | WP_038083016.1 or WP_038092450.1 | -
Enolase | D-Glycerate 2-phosphate <-> H2O + Phosphoenolpyruvate | cytosol | 4.2.1.11 | WP_038092250.1 | -
Pyruvate kinase | ADP + H+ + Phosphoenolpyruvate -> ATP + Pyruvate | cytosol | 2.7.1.40 | WP_038076788.1 or WP_050046891.1 | -
Pyruvate dehydrogenase | Coenzyme A + Nicotinamide adenine dinucleotide + Pyruvate -> Acetyl-CoA + CO2 + Nicotinamide adenine dinucleotide - reduced | cytosol | 2.3.1.12 | WP_038085193.1 and WP_038093425.1 and WP_072040708.1 | -
Pyruvate-ferredoxin oxidoreductase | Coenzyme A + Pyruvate + 2 Oxidized ferredoxin -> Acetyl-CoA + CO2 + H+ + 2 Reduced ferredoxin | cytosol | 1.2.7.1, 1.2.7.11 | WP_050045503.1 | -
Phosphoenolpyruvate synthase | ATP + H2O + Pyruvate -> AMP + 2 H+ + Phosphoenolpyruvate + Phosphate | cytosol | 2.7.9.2 | WP_038074532.1 or WP_038081023.1 or WP_038091864.1 or WP_050046133.1 | -
Glucose-1-phosphatase | D-Glucose 1-phosphate + H2O -> D-Glucose + Phosphate | periplasm | 3.1.3.10 | WP_038077821.1 | -
Glucose 6 phosphate isomerase | Beta D glucose 6 phosphate <-> D-Fructose 6-phosphate | cytosol | 5.3.1.9 | WP_038083175.1 | -
Phosphofructokinase | ATP + D-Fructose 6-phosphate -> ADP + D-Fructose 1,6-bisphosphate + H+ | cytosol | 2.7.1.11 | WP_038087390.1 | -
Fructose-bisphosphate aldolase | D-Fructose 1,6-bisphosphate <-> Dihydroxyacetone phosphate + Glyceraldehyde 3-phosphate | cytosol | 4.1.2.13 | WP_038082704.1 or WP_038084930.1 | -
Triose-phosphate isomerase | Dihydroxyacetone phosphate <-> Glyceraldehyde 3-phosphate | cytosol | 5.3.1.1 | WP_050046418.1 | -
Fructose-bisphosphatase | D-Fructose 1,6-bisphosphate + H2O -> D-Fructose 6-phosphate + Phosphate | cytosol | 3.1.3.11 | WP_038073504.1 | -
Glucose-6-phosphate isomerase | D-Glucose 6-phosphate <-> D-Fructose 6-phosphate | cytosol | 5.3.1.9 | WP_038083175.1 | -
Phosphoglycerate mutase | D-Glycerate 2-phosphate <-> 3-Phospho-D-glycerate | cytosol | 5.4.2.12 | WP_038076283.1 or WP_038078564.1 or WP_038078832.1 or WP_038080786.1 or WP_038087366.1 or WP_038090240.1 | -
Phosphoglycerate kinase | 3-Phospho-D-glycerate + ATP <-> 3-Phospho-D-glyceroyl phosphate + ADP | cytosol | 2.7.2.3 | WP_038081871.1 | -
Glyceraldehyde-3-phosphate dehydrogenase (NAD(P)+) (phosphorylating) | 3-Phospho-D-glyceroyl phosphate + H+ + Nicotinamide adenine dinucleotide phosphate - reduced -> Glyceraldehyde 3-phosphate + Nicotinamide adenine dinucleotide phosphate + Phosphate | cytosol | 1.2.1.59 | WP_038089676.1 | -
Glucose-6-phosphate phosphatase | D-Glucose 6-phosphate + H2O -> D-Glucose + Phosphate | cytosol | 3.1.3.9 | WP_038091831.1 | -
Hexokinase (D-glucose:ATP) | ATP + D-Glucose -> ADP + D-Glucose 6-phosphate + H+ | cytosol | 2.7.1.2 | WP_038075101.1 or WP_038076883.1 or WP_038079574.1 | -
1,4-alpha-glucan branching enzyme (glycogen -> bglycogen) | Glycogen -> Branching glycogen | cytosol | 2.4.1.18 | WP_038088491.1 | -
Glycogen phosphorylase | Branching glycogen + Phosphate -> D-Glucose 1-phosphate | cytosol | 2.4.1.1 | WP_050045772.1 | -
Glucose-1-phosphate adenylyltransferase | ATP + D-Glucose 1-phosphate + H+ -> ADPglucose + Diphosphate | cytosol | 2.7.7.27 | WP_038077821.1 or WP_038087012.1 | -
Glycogen synthase (ADPGlc) | ADPglucose -> ADP + Glycogen + H+ | cytosol | 2.4.1.21 | WP_038081126.1 or WP_038081151.1 | -
Glycogen phosphorylase | Glycogen + Phosphate -> D-Glucose 1-phosphate | cytosol | - | WP_038077617.1 or WP_038079325.1 or WP_038088491.1 or WP_050045772.1 | -
Glycogen debranching enzyme (bglycogen -> glycogen) | Branching glycogen -> Glycogen | cytosol | 2.4.1.18 | WP_038079079.1 | -